One subsystem of EMBL GEMs Pseudomonas aestusnigri VGXO14, a genome-scale metabolic model of Pseudomonas aestusnigri VGXO14: 21 reactions and 22 genes.
The model file names no subsystems; reactions are grouped by the subsystem or pathway that their identifiers have in BiGG, VMH, KEGG or MetaCyc, so a group may be only a fragment of its pathway.

1. Adenylosuccinate synthase, EC 6.3.4.4
   L-Aspartate + GTP + IMP => N6-(1,2-Dicarboxyethyl)-AMP + GDP + 2 H+ + Phosphate  (cytosol)
   Genes: QUD69_RS09885 [WP_088273446_1]

2. Adenylsuccinate lyase, EC 4.3.2.2
   N6-(1,2-Dicarboxyethyl)-AMP <=> AMP + Fumarate  (cytosol)
   Genes: WP_088274154.1

3. Adenylosuccinate lyase, EC 4.3.2.2
   (S)-2-[5-Amino-1-(5-phospho-D-ribosyl)imidazole-4-carboxamido]succinate <=> 5-Amino-1-(5-Phospho-D-ribosyl)imidazole-4-carboxamide + Fumarate  (cytosol)
   Genes: WP_088274154.1

4. Phosphoribosylaminoimidazolecarboxamide formyltransferase, EC 2.1.2.3
   10-Formyltetrahydrofolate + 5-Amino-1-(5-Phospho-D-ribosyl)imidazole-4-carboxamide <=> 5-Formamido-1-(5-phospho-D-ribosyl)imidazole-4-carboxamide + 5,6,7,8-Tetrahydrofolate  (cytosol)
   Genes: WP_088273455.1

5. IMP cyclohydrolase, EC 3.5.4.10
   H2O + IMP <=> 5-Formamido-1-(5-phospho-D-ribosyl)imidazole-4-carboxamide  (cytosol)
   Genes: WP_088273455.1

6. Phosphoribosylglycinamide formyltransferase, EC 2.1.2.2
   10-Formyltetrahydrofolate + N1-(5-Phospho-D-ribosyl)glycinamide <=> N2-Formyl-N1-(5-phospho-D-ribosyl)glycinamide + H+ + 5,6,7,8-Tetrahydrofolate  (cytosol)
   Genes: WP_088275587.1

7. Phosphoribosylformylglycinamidine synthase, EC 6.3.5.3
   ATP + N2-Formyl-N1-(5-phospho-D-ribosyl)glycinamide + L-Glutamine + H2O => ADP + 2-(Formamido)-N1-(5-phospho-D-ribosyl)acetamidine + L-Glutamate + H+ + Phosphate  (cytosol)
   Genes: WP_088273258.1

8. Phosphoribosylaminoimidazole synthase, EC 6.3.3.1
   ATP + 2-(Formamido)-N1-(5-phospho-D-ribosyl)acetamidine => ADP + 5-amino-1-(5-phospho-D-ribosyl)imidazole + 2 H+ + Phosphate  (cytosol)
   Genes: purM [WP_088275585_1]

9. Aspartate carbamoyltransferase, EC 2.1.3.2
   L-Aspartate + Carbamoyl phosphate => N-Carbamoyl-L-aspartate + H+ + Phosphate  (cytosol)
   Genes: QUD69_RS06305 [WP_088276058_1]

10. Dihydroorotase, EC 3.5.2.3
   (S)-Dihydroorotate + H2O <=> N-Carbamoyl-L-aspartate + H+  (cytosol)
   Genes: WP_088274302.1 or QUD69_RS06300 [WP_088276057_1]

11. CTP synthase (glutamine), EC 6.3.4.2
   ATP + L-Glutamine + H2O + UTP => ADP + CTP + L-Glutamate + 2 H+ + Phosphate  (cytosol)
   Genes: WP_088273409.1

12. Dihydoorotic acid dehydrogenase  irreversible, EC 1.3.99.11
   (S)-Dihydroorotate + O2 => Hydrogen peroxide + Orotate  (cytosol)
   Genes: WP_088274067.1

13. Orotate phosphoribosyltransferase, EC 2.4.2.10
   Orotidine 5'-phosphate + Diphosphate <=> Orotate + 5-Phospho-alpha-D-ribose 1-diphosphate  (cytosol)
   Genes: WP_088275761.1

14. Glutamine phosphoribosyldiphosphate amidotransferase, EC 2.4.2.14
   L-Glutamine + H2O + 5-Phospho-alpha-D-ribose 1-diphosphate => L-Glutamate + Diphosphate + 5-Phospho-beta-D-ribosylamine  (cytosol)
   Genes: WP_088275169.1

15. Phosphoribosylglycinamide synthase, EC 6.3.4.13
   ATP + Glycine + 5-Phospho-beta-D-ribosylamine <=> ADP + N1-(5-Phospho-D-ribosyl)glycinamide + H+ + Phosphate  (cytosol)
   Genes: WP_088273454.1

16. GAR transformylase-T, EC 2.1.2.-
   ATP + Formate + N1-(5-Phospho-D-ribosyl)glycinamide => ADP + N2-Formyl-N1-(5-phospho-D-ribosyl)glycinamide + H+ + Phosphate  (cytosol)
   Genes: WP_088273277.1

17. IMP dehydrogenase, EC 1.1.1.205
   H2O + IMP + Nicotinamide adenine dinucleotide => H+ + Nicotinamide adenine dinucleotide - reduced + Xanthosine 5'-phosphate  (cytosol)
   Genes: QUD69_RS11085 [WP_088273638_1] or WP_088274742.1

18. GMP synthase, EC 6.3.5.2
   ATP + Ammonium + Xanthosine 5'-phosphate => AMP + GMP + 2 H+ + Diphosphate  (cytosol)
   Genes: WP_088274245.1 or WP_088277864.1

19. GMP synthase, EC 6.3.5.2
   ATP + L-Glutamine + H2O + Xanthosine 5'-phosphate => AMP + L-Glutamate + GMP + 2 H+ + Diphosphate  (cytosol)
   Genes: WP_088274245.1 or WP_088274744.1 or WP_088277864.1

20. Orotidine-5'-phosphate decarboxylase, EC 4.1.1.23
   H+ + Orotidine 5'-phosphate => CO2 + UMP  (cytosol)
   Genes: WP_088273776.1

21. Phosphoribosylaminoimidazolesuccinocarboxamide synthase, EC 6.3.2.6
   5-amino-1-(5-phospho-D-ribosyl)imidazole-4-carboxylate + L-Aspartate + ATP => (S)-2-[5-Amino-1-(5-phospho-D-ribosyl)imidazole-4-carboxamido]succinate + ADP + H+ + Phosphate  (cytosol)
   Genes: purC [WP_088275506_1]

Subsystem: Purine and Pyrimidine Biosynthesis